# Photosynthesis > photophosphorylation > photosystem II > LHC-II complex

Organism: Brachypodium distachyon
Source: MapMan bin assignment (PLAZA 5.0)

Photosynthesis > photophosphorylation > photosystem II > LHC-II complex > component LHCb1/2/3 (8):
Bradi2g16283, Bradi3g42618, LOC100822184, LOC100828241, LOC100836842, LOC100841670, LOC100841831, LOC100842929

Photosynthesis > photophosphorylation > photosystem II > LHC-II complex > component LHCb4 (1):
- LOC100834994 (chlorophyll a-b binding protein CP29.2, chloroplastic)

Photosynthesis > photophosphorylation > photosystem II > LHC-II complex > component LHCb5 (1):
- LOC100821549 (chlorophyll a-b binding protein CP26, chloroplastic)

Photosynthesis > photophosphorylation > photosystem II > LHC-II complex > component LHCb6 (1):
- LOC100842091 (chlorophyll a-b binding protein CP24, chloroplastic)

Identifier: 1.1.1.1
Parent bin: Photosynthesis > photophosphorylation > photosystem II
Child terms with annotated genes: Photosynthesis > photophosphorylation > photosystem II > LHC-II complex > component LHCb1/2/3 (8); Photosynthesis > photophosphorylation > photosystem II > LHC-II complex > component LHCb4 (1); Photosynthesis > photophosphorylation > photosystem II > LHC-II complex > component LHCb5 (1); Photosynthesis > photophosphorylation > photosystem II > LHC-II complex > component LHCb6 (1)
